A KEGG organism pathway
Organism: Ignicoccus islandicus (Prokaryotes > Archaea > Thermoproteota > Ignicoccus)
Derived from the reference map by orthology, which does not show that the pathway is active here.

## Genes
- EYM_00545: preprotein translocase subunit SecY [K03076]
- EYM_03385: signal recognition particle [K03110]
- EYM_05880: signal recognition particle [K03106; EC 3.6.5.4]
- EYM_03580: translocase [K03116]
- EYM_03575: hypothetical protein [K03118]

Name of this pathway: Bacterial secretion system - Ignicoccus islandicus
KEGG pathway iis03070
Class: Environmental Information Processing > Membrane transport

Gram-negative bacteria secrete a wide range of proteins whose functions include biogenesis of organelles, such as pilli and flagella, nutrient acquisition, virulence, and efflux of drugs and other toxins. Six distinct secretion systems have been shown to mediate protein export through the inner and outer membranes of Gram-negative bacteria. These pathways are highly conserved throughout the Gram-negative bacterial species. In Gram-positive bacteria, secreted proteins are commonly translocated across the single membrane by the Sec pathway or the two-arginine (Tat) pathway.
